Organism: Olea europaea
Source: MapMan bin assignment (PLAZA 5.0)

Subgroup 1 (2):
Oeu019708.3, Oeu051684.1

Activating E1 heterodimer (2):
Oeu059240.1, Oeu041919.3

E2 (3):
Oeu036770.1, Oeu005370.1, Oeu035113.1

Ligase E3 activities (5):
Oeu023882.1, Oeu034052.1, Oeu035622.1, Oeu063451.1, Oeu044963.4

MapMan bin: Protein homeostasis > ubiquitin-proteasome system > ubiquitin-fold protein conjugation > RUB/NEDD8 conjugation (neddylation)
Identifier: 19.2.2.3
Parent bin: Protein homeostasis > ubiquitin-proteasome system > ubiquitin-fold protein conjugation
Child terms with annotated genes: Protein homeostasis > ubiquitin-proteasome system > ubiquitin-fold protein conjugation > RUB/NEDD8 conjugation (neddylation) > ubiquitin-fold protein (RUB) (2); Protein homeostasis > ubiquitin-proteasome system > ubiquitin-fold protein conjugation > RUB/NEDD8 conjugation (neddylation) > RUB activating E1 heterodimer (2); Protein homeostasis > ubiquitin-proteasome system > ubiquitin-fold protein conjugation > RUB/NEDD8 conjugation (neddylation) > RUB conjugation E2 protein (RCE1) (3); Protein homeostasis > ubiquitin-proteasome system > ubiquitin-fold protein conjugation > RUB/NEDD8 conjugation (neddylation) > RUB ligase E3 activities (5)
